One subsystem of EMBL GEMs Candidimonas nitroreducens SC 089, a genome-scale metabolic model of Candidimonas nitroreducens SC 089: 83 reactions and 59 genes.
The model file names no subsystems; reactions are grouped by the subsystem or pathway that their identifiers have in BiGG, VMH, KEGG or MetaCyc, so a group may be only a fragment of its pathway.

1. Adenylate kinase, EC 2.7.4.3
   AMP + ATP <=> 2 ADP  (cytosol)
   Genes: WP_088606066.1

2. Adenylate cyclase, EC 4.6.1.1
   ATP => CAMP + Diphosphate  (cytosol)

3. 3',5'-cyclic-nucleotide phosphodiesterase, EC 3.1.4.53
   CAMP + H2O => AMP + H+  (cytosol)
   Genes: WP_088604917.1

4. AMP nucleosidase, EC 3.2.2.4
   AMP + H2O => Adenine + Alpha-D-Ribose 5-phosphate  (cytosol)
   Genes: WP_088602321.1

5. Adenine deaminase, EC 3.5.4.2
   Adenine + H+ + H2O => Hypoxanthine + Ammonium  (cytosol)
   Genes: WP_088602629.1

6. Hypoxanthine dehydrogenase, EC 1.17.1.4
   H2O + Hypoxanthine + Nicotinamide adenine dinucleotide => H+ + Nicotinamide adenine dinucleotide - reduced + Xanthine  (cytosol)
   Genes: WP_088603837.1 or WP_088603838.1 or WP_088604526.1 or WP_088604596.1 or WP_088604684.1 or (WP_088602311.1 and WP_088602312.1)

7. Xanthine dehydrogenase, EC 1.17.1.4
   H2O + Nicotinamide adenine dinucleotide + Xanthine => H+ + Nicotinamide adenine dinucleotide - reduced + Urate  (cytosol)
   Genes: WP_088603837.1 or WP_088603838.1 or WP_088604526.1 or WP_088604596.1 or WP_088604684.1 or (WP_088602311.1 and WP_088602312.1)

8. Xanthine phosphoribosyltransferase, EC 2.4.2.8
   5-Phospho-alpha-D-ribose 1-diphosphate + Xanthine => Diphosphate + Xanthosine 5'-phosphate  (cytosol)
   Genes: WP_088605379.1

9. 5'-nucleotidase (XMP), EC 3.1.3.5
   H2O + Xanthosine 5'-phosphate => Phosphate + Xanthosine  (cytosol)
   Genes: WP_088601766.1

10. Hypoxanthine phosphoribosyltransferase (Hypoxanthine), EC 2.4.2.8
   Hypoxanthine + 5-Phospho-alpha-D-ribose 1-diphosphate => IMP + Diphosphate  (cytosol)
   Genes: WP_088605379.1

11. 5'-nucleotidase (IMP), EC 3.1.3.5
   H2O + IMP => Inosine + Phosphate  (cytosol)
   Genes: WP_088601766.1

12. Insosine kinase, EC 2.7.1.73
   ATP + Inosine => ADP + H+ + IMP  (cytosol)

13. Purine-nucleoside phosphorylase (Deoxyinosine), EC 2.4.2.4
   Deoxyinosine + Phosphate <=> 2-Deoxy-D-ribose 1-phosphate + Hypoxanthine  (cytosol)

14. Thymidine phosphorylase, EC 2.4.2.4
   Phosphate + Thymidine <=> 2-Deoxy-D-ribose 1-phosphate + Thymine  (cytosol)

15. Adenine phosphoribosyltransferase, EC 2.4.2.8
   Adenine + 5-Phospho-alpha-D-ribose 1-diphosphate => AMP + Diphosphate  (cytosol)
   Genes: WP_088603761.1

16. Ap4A synthetase, EC 2.7.7
   2 ATP + H+ => P1,P4-Bis(5'-adenosyl) tetraphosphate + Diphosphate  (cytosol)
   Genes: WP_088601856.1

17. Ap4A hydrolase, EC 3.6.1.41
   P1,P4-Bis(5'-adenosyl) tetraphosphate + H2O => 2 ADP + 2 H+  (cytosol)
   Genes: WP_088602214.1 or WP_088604121.1

18. ATP amine hydrolysis (spontaneous), EC 3.5.4.18
   ATP + H+ + H2O => ITP + Ammonium  (cytosol)
   Genes: none (spontaneous)

19. Adentylate kinase (ITP)
   AMP + ITP <=> ADP + IDP  (cytosol)

20. Nucleoside-triphosphatase (ITP), EC 3.6.1.5
   H2O + ITP => H+ + IDP + Phosphate  (cytosol)
   Genes: WP_088601928.1

21. Nucleoside triphosphate pyrophosphorylase (itp), EC 3.6.1.8
   H2O + ITP => H+ + IMP + Diphosphate  (cytosol)
   Genes: WP_088601408.1

22. Cytosine deaminase, EC 3.5.4.1
   Cytosine + H+ + H2O => Ammonium + Uracil  (cytosol)
   Genes: WP_088602015.1 or WP_088605551.1

23. Dihydrouracil dehydrogenase (NAD), EC 1.3.1.1
   5,6-dihydrouracil + Nicotinamide adenine dinucleotide <=> H+ + Nicotinamide adenine dinucleotide - reduced + Uracil  (cytosol)

24. Pyrimidine oxygenase
   H+ + Nicotinamide adenine dinucleotide - reduced + O2 + Uracil => Nicotinamide adenine dinucleotide + Ureidoacrylate peracid  (cytosol)
   Genes: (WP_088602225.1 and WP_088602786.1) or (WP_088602748.1 and WP_088602786.1) or (WP_088602786.1 and WP_088602808.1)

25. Peroxyureidoacrylate hydrolase, EC 3.5.1.110
   H2O + Ureidoacrylate peracid => Carbamate + H+ + Peroxyaminoacrylate  (cytosol)
   Genes: WP_088602289.1

26. Carbamate deaminase, EC 4.2.1.104
   Carbamate + 2 H+ => CO2 + Ammonium  (cytosol)
   Genes: none (spontaneous)

27. Peroxyaminoacrylate reductase
   Nicotinamide adenine dinucleotide - reduced + Peroxyaminoacrylate => 3-Aminoacrylate + H2O + Nicotinamide adenine dinucleotide  (cytosol)
   Genes: WP_088603927.1

28. 3-aminoacrylate hydrolase, EC 3.5.1.-
   3-Aminoacrylate + H+ + H2O => Malonate semialdehyde + Ammonium  (cytosol)
   Genes: WP_088605595.1

29. Uracil phosphoribosyltransferase, EC 2.4.2.9
   5-Phospho-alpha-D-ribose 1-diphosphate + Uracil => Diphosphate + UMP  (cytosol)
   Genes: WP_088602937.1

30. 5'-nucleotidase (UMP), EC 3.1.3.5
   H2O + UMP => Phosphate + Uridine  (cytosol)
   Genes: WP_088601766.1 or WP_088604089.1

31. Uridine kinase (GTP:Uridine), EC 2.7.1.48
   GTP + Uridine => GDP + H+ + UMP  (cytosol)

32. UMP kinase, EC 2.7.4.4
   ATP + UMP <=> ADP + UDP  (cytosol)
   Genes: WP_088601644.1 or WP_088601957.1

33. Cytidylate kinase (CMP), EC 2.7.4.25
   ATP + CMP <=> ADP + CDP  (cytosol)
   Genes: WP_088601957.1

34. Nucleoside-diphosphate kinase (ATP:CDP), EC 2.7.4.6
   ATP + CDP <=> ADP + CTP  (cytosol)
   Genes: WP_088605365.1

35. Nucleoside-triphosphatase (CTP), EC 3.6.1.5
   CTP + H2O => CDP + H+ + Phosphate  (cytosol)
   Genes: WP_088601928.1

36. Ribonucleoside-diphosphate reductase (CDP), EC 1.17.4.1
   CDP + Reduced thioredoxin => DCDP + H2O + Oxidized thioredoxin  (cytosol)
   Genes: WP_088601770.1 or WP_088601887.1 or (WP_088604159.1 and WP_088604160.1)

37. Cytidylate kinase (dCMP), EC 2.7.4.25
   ATP + DCMP <=> ADP + DCDP  (cytosol)
   Genes: WP_088601957.1

38. Nucleoside-diphosphate kinase (ATP:dCDP), EC 2.7.4.6
   ATP + DCDP <=> ADP + DCTP  (cytosol)
   Genes: WP_088605365.1

39. DCTP deaminase, EC 3.5.4.13
   DCTP + H+ + H2O => DUTP + Ammonium  (cytosol)
   Genes: WP_088603018.1

40. DUTP diphosphatase, EC 3.6.1.23
   DUTP + H2O => DUMP + H+ + Diphosphate  (cytosol)
   Genes: WP_088605327.1

41. 5'-nucleotidase (dUMP), EC 3.1.3.89
   DUMP + H2O => Deoxyuridine + Phosphate  (cytosol)
   Genes: WP_088601766.1

42. Deoxyuridine kinase (ATP:Deoxyuridine), EC 2.7.1.21
   ATP + Deoxyuridine => ADP + DUMP + H+  (cytosol)

43. Thymidylate synthase, EC 2.1.1.45
   DUMP + 5,10-Methylenetetrahydrofolate => 7,8-Dihydrofolate + DTMP  (cytosol)
   Genes: WP_088604262.1

44. DTMP kinase, EC 2.7.4.9
   ATP + DTMP <=> ADP + DTDP  (cytosol)
   Genes: WP_088601617.1

45. Nucleoside-diphosphate kinase (ATP:dTDP), EC 2.7.4.6
   ATP + DTDP <=> ADP + DTTP  (cytosol)
   Genes: WP_088605365.1

46. 5'-nucleotidase (dTMP), EC 3.1.3.89
   DTMP + H2O => Phosphate + Thymidine  (cytosol)
   Genes: WP_088601766.1

47. Thymidine kinase (ATP:thymidine), EC 2.7.1.21
   ATP + Thymidine => ADP + DTMP + H+  (cytosol)

48. Uridylate kinase (dUMP), EC 2.7.4.9
   ATP + DUMP <=> ADP + DUDP  (cytosol)
   Genes: WP_088601617.1

49. Nucleoside-diphosphate kinase (ATP:dUDP), EC 2.7.4.6
   ATP + DUDP <=> ADP + DUTP  (cytosol)
   Genes: WP_088605365.1

50. Nucleoside triphosphate pyrophosphorylase (dctp), EC 3.6.1.65
   DCTP + H2O => DCMP + H+ + Diphosphate  (cytosol)
   Genes: WP_088603726.1

51. 5'-nucleotidase (dCMP), EC 3.1.3.89
   DCMP + H2O => Deoxycytidine + Phosphate  (cytosol)
   Genes: WP_088601766.1

52. Nucleoside triphosphate pyrophosphorylase (ctp), EC 3.6.1.8
   CTP + H2O => CMP + H+ + Diphosphate  (cytosol)
   Genes: WP_088603726.1

53. Deoxyadenylate kinase, EC 2.7.4.3
   ATP + DAMP <=> ADP + DADP  (cytosol)
   Genes: WP_088603987.1 or WP_088606066.1

54. Nucleoside-diphosphate kinase (ATP:dADP), EC 2.7.4.6
   ATP + DADP <=> ADP + DATP  (cytosol)
   Genes: WP_088605365.1

55. Diguanylate cyclase
   2 GTP => 2 Diphosphate + Cyclic diguanosine monophosphate  (cytosol)
   Genes: WP_088601657.1 or WP_088601737.1 or WP_088601811.1 or WP_088601812.1 or WP_088602193.1 or WP_088603212.1 or WP_088603618.1 or WP_088604138.1 or WP_088605487.1

56. GTP amine hydrolysis (spontaneous)
   GTP + H+ + H2O => Ammonium + XTP  (cytosol)
   Genes: none (spontaneous)

57. Nucleoside triphosphate pyrophosphorylase (xtp), EC 3.6.1.66
   H2O + XTP => H+ + Diphosphate + Xanthosine 5'-phosphate  (cytosol)
   Genes: WP_088601408.1

58. Guanine deaminase, EC 3.5.4.3
   Guanine + H+ + H2O => Ammonium + Xanthine  (cytosol)
   Genes: WP_088602735.1 or WP_088604843.1

59. Guanine phosphoribosyltransferase, EC 2.4.2.8
   Guanine + 5-Phospho-alpha-D-ribose 1-diphosphate => GMP + Diphosphate  (cytosol)
   Genes: WP_088605379.1

60. Guanylate kinase (GMP:ATP), EC 2.7.4.8
   ATP + GMP <=> ADP + GDP  (cytosol)
   Genes: WP_088601748.1

61. 5'-nucleotidase (GMP), EC 3.1.3.5
   GMP + H2O => Guanosine + Phosphate  (cytosol)
   Genes: WP_088601766.1

62. Linear diguanylate phosphodiesterase
   H2O + 5-Phosphoguanylyl(3->5)guanosine => 2 GMP + H+  (cytosol)

63. Nucleoside-diphosphate kinase (ATP:GDP), EC 2.7.4.6
   ATP + GDP <=> ADP + GTP  (cytosol)
   Genes: WP_088605365.1

64. Nucleoside-diphosphate kinase (ATP:UDP), EC 2.7.4.6
   ATP + UDP <=> ADP + UTP  (cytosol)
   Genes: WP_088605365.1

65. Nicotinate-nucleotide adenylyltransferase, EC 2.7.7.18
   ATP + H+ + Nicotinate D-ribonucleotide <=> Deamino-NAD+ + Diphosphate  (cytosol)
   Genes: WP_088605319.1

66. 5'-nucleotidase (dIMP)
   DIMP + H2O => Deoxyinosine + Phosphate  (cytosol)
   Genes: WP_088601766.1

67. 5'-nucleotidase (CMP), EC 3.1.3.91
   CMP + H2O => Cytidine + Phosphate  (cytosol)
   Genes: WP_088601766.1 or WP_088604089.1

68. 5'-nucleotidase (dAMP), EC 3.1.3.89
   DAMP + H2O => Deoxyadenosine + Phosphate  (cytosol)
   Genes: WP_088601766.1

69. Deoxyadenosine deaminase, EC 3.5.4.4
   Deoxyadenosine + H+ + H2O => Deoxyinosine + Ammonium  (cytosol)
   Genes: WP_088603297.1

70. 5'-nucleotidase (AMP), EC 3.1.3.5
   AMP + H2O => Adenosine + Phosphate  (cytosol)
   Genes: WP_088601766.1

71. Adenosine deaminase, EC 3.5.4.4
   Adenosine + H+ + H2O => Inosine + Ammonium  (cytosol)
   Genes: WP_088603297.1

72. Adenosine kinase, EC 2.7.1.74
   Adenosine + ATP => ADP + AMP + H+  (cytosol)
   Genes: WP_088604133.1

73. Nucleoside-triphosphatase (GTP), EC 3.6.5.6
   GTP + H2O => GDP + H+ + Phosphate  (cytosol)
   Genes: WP_088601928.1

74. Nucleoside triphosphate pyrophosphorylase (gtp), EC 3.6.1.8
   GTP + H2O => GMP + H+ + Diphosphate  (cytosol)
   Genes: WP_088603726.1

75. Ribonucleoside-diphosphate reductase (ADP), EC 1.17.4.1
   ADP + Reduced thioredoxin => DADP + H2O + Oxidized thioredoxin  (cytosol)
   Genes: WP_088601770.1 or WP_088601887.1 or (WP_088604159.1 and WP_088604160.1)

76. Ribonucleoside-diphosphate reductase (GDP), EC 1.17.4.1
   GDP + Reduced thioredoxin => DGDP + H2O + Oxidized thioredoxin  (cytosol)
   Genes: WP_088601770.1 or WP_088601887.1 or (WP_088604159.1 and WP_088604160.1)

77. Deoxyguanylate kinase (dGMP:ATP), EC 2.7.4.8
   ATP + DGMP <=> ADP + DGDP  (cytosol)
   Genes: WP_088601748.1

78. Nucleoside-diphosphate kinase (ATP:dGDP), EC 2.7.4.6
   ATP + DGDP <=> ADP + DGTP  (cytosol)
   Genes: WP_088605365.1

79. Nucleoside triphosphate pyrophosphorylase (dgtp), EC 3.6.1.19
   DGTP + H2O => DGMP + H+ + Diphosphate  (cytosol)
   Genes: WP_088603726.1

80. 5'-nucleotidase (dGMP), EC 3.1.3.89
   DGMP + H2O => Deoxyguanosine + Phosphate  (cytosol)
   Genes: WP_088601766.1

81. Nucleoside triphosphate tripolyhydrolase, EC 3.1.5.1
   DGTP + H2O => Deoxyguanosine + Inorganic triphosphate  (cytosol)
   Genes: WP_088602115.1

82. Ribonucleoside-diphosphate reductase (UDP), EC 1.17.4.1
   Reduced thioredoxin + UDP => DUDP + H2O + Oxidized thioredoxin  (cytosol)
   Genes: WP_088601770.1 or WP_088601887.1 or (WP_088604159.1 and WP_088604160.1)

83. Ribonucleoside-triphosphate reductase (ATP) (flavodoxin)
   ATP + Flavodoxin (reduced) - obsolete => DATP + H2O + Flavodoxin (oxidized) - obsolete  (cytosol)

Subsystem: Nucleotide Salvage Pathway